Solute transport > carrier-mediated transport > MFS superfamily > phosphate transporter (PHT1)
Trifolium pratense, MapMan bin assignment (PLAZA 5.0)

Identifier: 24.2.2.6
Parent bin: Solute transport > carrier-mediated transport > MFS superfamily

Genes assigned to this bin (7):
TPR.G20973, TPR.G26562, TPR.G33328, TPR.G28636, TPR.G24706, TPR.G8067, TPR.G26558
